Target: Pde3b
Organism: Mus musculus (translated from human by orthology)
Evidence: text mining, prediction, high-throughput screens or automatic expansion of pathway diagrams; not curated as such by hand
Identifier: Q61409
Protein name: cGMP-inhibited 3',5'-cyclic phosphodiesterase 3B

Text-mined or predicted regulation:
- Phosphorylation at Ser274 by Prkcb [KEA; PMID 17570479]; Rps6ka3 [KEA; PMID 17570479]
- Phosphorylation at Ser296 by Tbk1 [REACH, Sparser; PMID 24368730]; Ikbke [REACH, Sparser; PMID 24368730]; Rps6ka3 [KEA; PMID 17570479]